A KEGG organism pathway
Organism: Desulfuromonas versatilis (Prokaryotes > Bacteria > Thermodesulfobacteriota > Desulfuromonas)
Projected from a reference pathway through KEGG orthologs, so not all of it need apply to this organism.

[Reactions]
Benzoyl phosphate => Benzoate. Benzoyl phosphate + H2O <=> Benzoate + Orthophosphate (R01421, EC 3.6.1.7). Catalysed by acylphosphatase: acyP (DESUT3_10190).
Phenol => 4-Hydroxybenzoate. 4-Hydroxybenzoate <=> Phenol + CO2 (R01238, EC 4.1.1.61). Catalysed by flavin prenyltransferase: ubiX (DESUT3_01680).
3-Hydroxy-5-oxohexanoate => 3-Hydroxy-5-oxohexanoyl-CoA. 3-Hydroxy-5-oxohexanoate + Acetyl-CoA <=> 3-Hydroxy-5-oxohexanoyl-CoA + Acetate (R07832, EC 2.8.3.8). Catalysed by acetate CoA/acetoacetate CoA-transferase alpha subunit: atoD.1 (DESUT3_06210).

This pathway is Aminobenzoate degradation - Desulfuromonas versatilis.
KEGG pathway dve00627
Class: Metabolism > Xenobiotics biodegradation and metabolism
